Protoheme biosynthesis in Marivita geojedonensis

Class: Porphyrin-containing compound metabolism. Proteins placed by automatic annotation (unreviewed entries).

Sub-pathway: protoheme from protoporphyrin-IX
Step 1 of 1: protoporphyrin ferrochelatase (EC 4.98.1.1); coproporphyrin ferrochelatase (EC 4.99.1.9). Genes: hemH (MGEO_12620, A0A1X4NJP1)
  heme b + 2 H(+) = protoporphyrin IX + Fe(2+) [RHEA:22584]
  Fe-coproporphyrin III + 2 H(+) = coproporphyrin III + Fe(2+) [RHEA:49572]
